A KEGG organism pathway
Organism: Sutterella megalosphaeroides (Prokaryotes > Bacteria > Betaproteobacteria > Sutterella)
Projected from a reference pathway through KEGG orthologs, so not all of it need apply to this organism.
Only part of this genome's gene assignments is listed here.

[Reactions]
- L-Selenocystathionine => Selenohomocysteine. L-Selenocystathionine + H2O <=> Selenohomocysteine + Ammonia + Pyruvate (R04941, EC 4.4.1.13). Catalysed by cysteine-S-conjugate beta-lyase: cblA2 (SUTMEG_08010).
- L-Selenomethionine => Selenomethionyl-tRNA(Met). ATP + L-Selenomethionine + tRNA(Met) <=> AMP + Diphosphate + Selenomethionyl-tRNA(Met) (R04773, EC 6.1.1.10). Catalysed by methionyl-tRNA synthetase: metG (SUTMEG_00190).
- Selenite => Hydrogen selenide. Hydrogen selenide + 3 NADP+ + 3 H2O <=> Selenite + 3 NADPH + 5 H+ (R03596, EC 1.8.1.9). Catalysed by thioredoxin reductase (NADPH): SUTMEG_00170, trxB (SUTMEG_20070).
- Methylselenic acid => Methaneselenol. 2 NADPH + 2 H+ + Methylselenic acid <=> 2 NADP+ + 2 H2O + Methaneselenol (R09372, EC 1.8.1.9). Catalysed by thioredoxin reductase (NADPH): SUTMEG_00170, trxB.

The pathway described above: Selenocompound metabolism - Sutterella megalosphaeroides
KEGG pathway sutt00450
Class: Metabolism > Metabolism of other amino acids
